# Inositol phosphate metabolism - Pseudoxanthomonas daejeonensis
KEGG pathway pdd00562
Organism: Pseudoxanthomonas daejeonensis (Prokaryotes > Bacteria > other Gammaproteobacteria > Pseudoxanthomonas)
Genes are placed on KEGG's reference pathway by orthology. The organism may not use every step.
Only part of this genome's gene assignments is listed here.
Class: Metabolism > Carbohydrate metabolism

[Reactions]
  1D-myo-Inositol 3-phosphate => myo-Inositol. 1D-myo-Inositol 3-phosphate + H2O <=> myo-Inositol + Orthophosphate (R01187, EC 3.1.3.25). Catalysed by myo-inositol-1(or 4)-monophosphatase: MNQ95_12560.
  Inositol 1-phosphate => myo-Inositol. Inositol 1-phosphate + H2O <=> myo-Inositol + Orthophosphate (R01185, EC 3.1.3.25). Catalysed by myo-inositol-1(or 4)-monophosphatase: MNQ95_12560.
  3-Oxopropanoate => Acetyl-CoA. 3-Oxopropanoate + CoA + NAD+ <=> Acetyl-CoA + CO2 + NADH + H+ (R00705, EC 1.2.1.18, 1.2.1.27). Catalysed by malonate-semialdehyde dehydrogenase (acetylating) / methylmalonate-semialdehyde dehydrogenase: MNQ95_04210.
  3-Oxopropanoate => Acetyl-CoA. 3-Oxopropanoate + CoA + NADP+ <=> Acetyl-CoA + CO2 + NADPH + H+ (R00706, EC 1.2.1.18). Catalysed by malonate-semialdehyde dehydrogenase (acetylating) / methylmalonate-semialdehyde dehydrogenase: MNQ95_04210.
  Glycerone phosphate => D-Glyceraldehyde 3-phosphate. D-Glyceraldehyde 3-phosphate <=> Glycerone phosphate (R01015, EC 5.3.1.1). Catalysed by triosephosphate isomerase (TIM): tpiA (MNQ95_12695).
  myo-Inositol 4-phosphate => myo-Inositol. myo-Inositol 4-phosphate + H2O <=> myo-Inositol + Orthophosphate (R01186, EC 3.1.3.25). Catalysed by myo-inositol-1(or 4)-monophosphatase: MNQ95_12560.
  Phytic acid => D-myo-Inositol 1,2,4,5,6-pentakisphosphate. Phytic acid + H2O <=> D-myo-Inositol 1,2,4,5,6-pentakisphosphate + Orthophosphate (R03371, EC 3.1.3.8). Catalysed by 3-phytase: MNQ95_10650.
